# Trpm7
Organism: Mus musculus (translated from human by orthology)
Evidence: text mining, prediction, high-throughput screens or automatic expansion of pathway diagrams; not curated as such by hand
Identifier: Q923J1
Protein name: Transient receptor potential cation channel subfamily M member 7

Text-mined or predicted regulation:
Transcription factors without a cited paper, each regulates transcription of Trpm7: Cebpa, Ctcf, E2f4, Egr1, Esr1, Ets1, Foxa1, Gata2, Gata3, Hnf4a, Stat1, Tfap2c, Znf263 [PAZAR, DoRothEA confidence D]; E2f1, Usf1 [ENCODE-proximal]; Foxp1, Glyr1, Mafg [ReMap, DoRothEA confidence D]; Mitf [HOCOMOCO, PAZAR, DoRothEA confidence C]; Sp4 [ARACNe-GTEx, ReMap, DoRothEA confidence C]
Phosphorylation at Ser1480 by Trpm6 [RLIMS-P; PMID 26563869]